Organism: Abyssibius alkaniclasticus 960558, genome GCF_020447305.1 (Alphaproteobacteria); 1 of 1 orthologous groups of one pathway present.

- Eda, 2-keto-3-deoxy-6-phosphogluconate aldolase (COG0800; EC 4.1.2.14): LGT41_RS03300 (WP_274128606.1, 214 aa), LGT41_RS11085 (WP_274126949.1, 202 aa)
  2-dehydro-3-deoxy-6-phospho-D-gluconate = D-glyceraldehyde 3-phosphate + pyruvate

Pathway or system: Entner-Doudoroff pathway.
